Acetyl-CoA biosynthesis in Crocosphaera subtropica ATCC 51142

Class: Metabolic intermediate biosynthesis. Proteins placed by automatic annotation (unreviewed entries).

Sub-pathway: acetyl-CoA from acetate
Step 1 of 2: acetate kinase (EC 2.7.2.1). Genes: ackA (cce_0800, B1WR93), ackA (cce_5183, B1X318)
  acetate + ATP = acetyl phosphate + ADP [RHEA:11352]
Step 2 of 2: phosphate acetyltransferase (EC 2.3.1.8). Genes: pta (cce_3096, B1WWX5)
  acetyl-CoA + phosphate = acetyl phosphate + CoA [RHEA:19521]
